Organism: Acididesulfobacillus acetoxydans, genome GCF_902729405.1 (Clostridia); 8 of 12 orthologous groups of one pathway present.

- RlmH, 23S rRNA pseudoU1915 N3-methylase RlmH (COG1576; EC 2.1.1.177): MNU25_RS01890 (WP_240983534.1, 158 aa), MNU25_RS01895 (WP_240983535.1, 155 aa)
  pseudouridine(1915) in 23S rRNA + S-adenosyl-L-methionine = N(3)-methylpseudouridine(1915) in 23S rRNA + S-adenosyl-L-homocysteine + H(+)
- RlmK, 23S rRNA G2069 N7-methylase RlmK or C1962 C5-methylase RlmI (COG1092; EC 2.1.1.264): MNU25_RS09365 (WP_240984833.1, 425 aa)
  guanosine(2069) in 23S rRNA + S-adenosyl-L-methionine = N(2)-methylguanosine(2069) in 23S rRNA + S-adenosyl-L-homocysteine + H(+)
- RlmL, 23S rRNA G2445 N2-methylase RlmL (COG0116; EC 2.1.1.173): MNU25_RS12005 (WP_240985291.1, 395 aa)
  guanosine(2445) in 23S rRNA + S-adenosyl-L-methionine = N(2)-methylguanosine(2445) in 23S rRNA + S-adenosyl-L-homocysteine + H(+)
- RlmN, 23S rRNA A2503 and tRNA A37 adenine C2-methylase RlmN (COG0820; EC 2.1.1.192): MNU25_RS16570 (WP_240986078.1, 363 aa)
  (1) adenosine(2503) in 23S rRNA + 2 reduced [2Fe-2S]-[ferredoxin] + 2 S-adenosyl-L-methionine = 2-methyladenosine(2503) in 23S rRNA + 5'-deoxyadenosine + L-methionine + 2 oxidized [2Fe-2S]-[ferredoxin] + S-adenosyl-L-homocysteine. (2) adenosine(37) in tRNA + 2 reduced [2Fe-2S]-[ferredoxin] + 2 S-adenosyl-L-methionine = 2-methyladenosine(37) in tRNA + 5'-deoxyadenosine + L-methionine + 2 oxidized [2Fe-2S]-[ferredoxin] + S-adenosyl-L-homocysteine
- RlhA, 23S rRNA C2501 and tRNA U34 5'-hydroxylation protein RlhA/YrrN/YrrO (COG0826): MNU25_RS02945 (WP_240983710.1, 873 aa), MNU25_RS04710 (WP_240984008.1, 336 aa), MNU25_RS10780 (WP_240986806.1, 493 aa)
- RluA, 23S rRNA- or tRNA-specific pseudouridine synthase RluA (COG0564; EC 5.4.99.28;EC 5.4.99.29): MNU25_RS14315 (WP_240985683.1, 302 aa), MNU25_RS17030 (WP_240986159.1, 407 aa)
  uridine(32) in tRNA = pseudouridine(32) in tRNA; uridine(746) in 23S rRNA = pseudouridine(746) in 23S rRNA
- MrnC, 23S rRNA maturation mini-RNase III (COG1939; EC 3.1.26.-): MNU25_RS03505 (WP_240983800.1, 137 aa)
- YhaM, 23S rRNA maturation 3'-5' exoribonuclease YhaM (COG3481): MNU25_RS04330 (WP_240983939.1, 310 aa), MNU25_RS19235 (WP_240986545.1, 304 aa)
Not found in this genome: RlmE (COG0293), RlmF (COG3129), RlmJ (COG2961), RlmM (COG2933)

Pathway or system: 23S rRNA modification.
